CDP-diacylglycerol biosynthesis in Pikeienuella piscinae

Class: Phospholipid metabolism. Proteins placed by automatic annotation (unreviewed entries).

Sub-pathway: CDP-diacylglycerol from sn-glycerol 3-phosphate
Step 1 of 3: glycerol-3-phosphate 1-O-acyltransferase (EC 2.3.1.15). Genes: G5B40_19110 (A0A7M3T7J4)
  sn-glycerol 3-phosphate + an acyl-CoA = a 1-acyl-sn-glycero-3-phosphate + CoA [RHEA:15325]
